One subsystem of 293424.3 (emmamglass/bacterialvaginosis_interactions), a genome-scale metabolic model of uncultured Gardnerella sp.: 6 reactions and 9 genes.
The model file names no subsystems; reactions are grouped by the subsystem or pathway that their identifiers have in BiGG, VMH, KEGG or MetaCyc, so a group may be only a fragment of its pathway.
The model names genes by KEGG entries, such as pmf:P9303_17651. These are probably homologs, not this organism's own genes.

1. Phenylpyruvate keto-enol-isomerase, EC 5.3.2.1
   Phenylpyruvate <=> enol-Phenylpyruvate  (cytosol)
   Genes: pmf:P9303_17651

2. Phenylalanine Transaminase, EC 2.6.1.1, 2.6.1.5, 2.6.1.57
   L-Glutamate + Phenylpyruvate <=> L-Phenylalanine + 2-Oxoglutarate  (cytosol)
   Genes: gva:HMPREF0424_1220 or gva:HMPREF0424_0235

3. Acetaldehyde Dehydrogenase (Acetylating), EC 1.2.1.10
   Acetaldehyde + NAD + CoA <=> NADH + Acetyl-CoA + H+  (cytosol)
   Genes: gva:HMPREF0424_0254

4. 2-phenylacetamide amidohydrolase, EC 3.5.1.4
   2-Phenylacetamide + H2O + H+ <=> NH3 + PACT  (cytosol)
   Genes: lagg:B0E33_10030

5. Phenylacetate-Coa Ligase, EC 6.2.1.30
   CoA + PACT + ATP => Phenylacetyl-CoA + PPi + AMP + 2 H+  (cytosol)
   Genes: dov:DSCO28_35770 or dwd:DSCW_47150 or dba:Dbac_1405

6. N-Benzoylglycine amidohydrolase, EC 3.5.1.32
   Hippurate + H2O <=> Glycine + Benzoate  (cytosol)
   Genes: paf:PAM18_2040

Subsystem: Phenylalanine metabolism